Cell cycle organisation > mitosis and meiosis > sister chromatid separation > spindle assembly checkpoint machinery > checkpoint protein (MAD3/BUBR1)
Oryza alta, MapMan bin assignment (PLAZA 5.0)

Identifier: 13.3.4.5.5
Parent bin: Cell cycle organisation > mitosis and meiosis > sister chromatid separation > spindle assembly checkpoint machinery

Genes assigned to this bin (5):
GWHGAZTO010263 GWHGAZTO013489 GWHGAZTO016959 GWHGAZTO065469 GWHGAZTO068701
